Organism: Luteimonas viscosa. Proteins placed by automatic annotation (unreviewed entries).

Sub-pathway: acetyl-CoA from acetate
Step 1 of 2: acetate kinase (EC 2.7.2.1). Genes: ackA (FZO89_09325, A0A5D4XRP3)
  acetate + ATP = acetyl phosphate + ADP [RHEA:11352]

Pathway: acetyl-CoA biosynthesis (metabolic intermediate biosynthesis) in Luteimonas viscosa.
